2-deoxy-D-ribose 1-phosphate degradation in Cellulomonas marina

Class: Carbohydrate degradation. Proteins placed by automatic annotation (unreviewed entries).

Sub-pathway: D-glyceraldehyde 3-phosphate and acetaldehyde from 2-deoxy-alpha-D-ribose 1-phosphate
Step 2 of 2: deoxyribose-phosphate aldolase (EC 4.1.2.4). Genes: deoC (SAMN05421867_111128, A0A1I0ZJU6)
  2-deoxy-D-ribose 5-phosphate = D-glyceraldehyde 3-phosphate + acetaldehyde [RHEA:12821]
